Borreliella burgdorferi Bb16-15-2
=================================

Carbohydrate-active enzymes of this genome, by CAZy family (locus or protein name [GenBank protein]).
Taxonomy ID: 139
Lineage: cellular organisms; Bacteria; Pseudomonadati; Spirochaetota; Spirochaetia; Spirochaetales; Borreliaceae; Borreliella
Glycoside Hydrolases (GH) in 7 proteins; GlycosylTransferases (GT) in 8 proteins; Carbohydrate Esterases (CE) in 1 proteins; Carbohydrate-Binding Modules (CBM) in 3 proteins

GH3
  AB1P06_03115 [XDA37860.1]
  AB1P06_00010 [XDA37290.1]
GH23
  AB1P06_01285 [XDA38085.1]
GH63
  AB1P06_01870 [XDA37641.1]
GH77
  AB1P06_00805 (MalQ) [XDA37442.1]
GH170
  AB1P06_06460 [XDA38519.1]
GHnc
  AB1P06_02635 [XDA37774.1]
GT2
  AB1P06_00945 [XDA37468.1]
  AB1P06_02855 [XDA37815.1]
GT4
  AB1P06_02255 [XDA37706.1]
GT28
  AB1P06_03870 (MurG) [XDA37997.1]
GT51
  AB1P06_03695 [XDA37966.1]
GT119
  AB1P06_01500 (FtsW) [XDA38087.1]
  AB1P06_03630 (RodA) [XDA37954.1]
GTnc
  AB1P06_03355 [XDA37905.1]
CE9
  AB1P06_00730 (NagA) [XDA37427.1]
CBM50
  AB1P06_03845 [XDA37992.1]
CBM50+CBM50
  AB1P06_01300 [XDA37531.1]
CBM50+CBM50+CBM50+CBM50+CBM50
  AB1P06_03145 [XDA37865.1]